MapMan bin: Cell wall organisation > hemicellulose > arabinogalactan > biosynthesis
Species: Lonicera japonica
Database: MapMan bin assignment (PLAZA 5.0)
Identifier: 21.2.5.1
Parent bin: Cell wall organisation > hemicellulose > arabinogalactan
Child terms with annotated genes: Cell wall organisation > hemicellulose > arabinogalactan > biosynthesis > beta-1,3-galactosyltransferase (9); Cell wall organisation > hemicellulose > arabinogalactan > biosynthesis > beta-1,6-galactosyltransferase (2); Cell wall organisation > hemicellulose > arabinogalactan > biosynthesis > beta-1,6-glucuronosyltransferase (2); Cell wall organisation > hemicellulose > arabinogalactan > biosynthesis > beta-1,3-arabinofuranosyltransferase (RAY) (1)

Cell wall organisation > hemicellulose > arabinogalactan > biosynthesis > beta-1,3-galactosyltransferase (9):
Lj1A765G34, Lj1C832T2, Lj2C153G10, Lj2C618T7, Lj7C306G6, Lj8A170G73, Lj8C540G2, Lj8C546G3, Lj9C694T3

Cell wall organisation > hemicellulose > arabinogalactan > biosynthesis > beta-1,6-galactosyltransferase (2):
Lj1A233T8, Lj1A242T18

Cell wall organisation > hemicellulose > arabinogalactan > biosynthesis > beta-1,6-glucuronosyltransferase (2):
Lj2A96T69, Lju41A28G111

Cell wall organisation > hemicellulose > arabinogalactan > biosynthesis > beta-1,3-arabinofuranosyltransferase (RAY) (1):
Lj3C1058T7
